Organism: Leucobacter viscericola. Proteins placed by automatic annotation (unreviewed entries).

Other members. Genes: lspA (G7068_15465, A0A6G7XKL3)

Pathway: lipoprotein biosynthesis (signal peptide cleavage) (protein modification) in Leucobacter viscericola.
